Pathway: D-Amino acid metabolism - Dipodomys spectabilis (banner-tailed kangaroo rat)
KEGG pathway dsp00470
Organism: Dipodomys spectabilis (banner-tailed kangaroo rat) (Eukaryotes > Animals > Mammals > Rodents)
The steps and any description are KEGG's general ones. This genome's genes are matched to them by orthology.
Class: Metabolism > Metabolism of other amino acids

Reactions
- cis-4-Hydroxy-D-proline => 1-Pyrroline-4-hydroxy-2-carboxylate. cis-4-Hydroxy-D-proline + Oxygen <=> 1-Pyrroline-4-hydroxy-2-carboxylate + Hydrogen peroxide (R04221, EC 1.4.3.3). Catalysed by D-amino-acid oxidase: Dao (122102679).
- D-Ornithine => 5-Amino-2-oxopentanoic acid. D-Ornithine + H2O + Oxygen <=> 5-Amino-2-oxopentanoic acid + Ammonia + Hydrogen peroxide (R02457, EC 1.4.3.3). Catalysed by D-amino-acid oxidase: Dao.
- D-Arginine => 5-Guanidino-2-oxopentanoate. D-Arginine + H2O + Oxygen <=> 5-Guanidino-2-oxopentanoate + Ammonia + Hydrogen peroxide (R02923, EC 1.4.3.3). Catalysed by D-amino-acid oxidase: Dao.
- D-Aspartate => Oxaloacetate. D-Aspartate + H2O + Oxygen <=> Oxaloacetate + Ammonia + Hydrogen peroxide (R00359, EC 1.4.3.1). Catalysed by D-aspartate oxidase: Ddo (122097854).
- D-Glutamine => D-Glutamate. D-Glutamine + H2O <=> D-Glutamate + Ammonia (R01579, EC 3.5.1.2). Catalysed by glutaminase: Gls (122115056), Gls2 (122124247).
- L-Serine <=> D-Serine (R00589, EC 5.1.1.18). Catalysed by serine racemase: Srr (122100463).
- D-Proline => 1-Pyrroline-2-carboxylate. D-Proline + Oxygen <=> 1-Pyrroline-2-carboxylate + Hydrogen peroxide (R02894, EC 1.4.3.3). Catalysed by D-amino-acid oxidase: Dao.
